Molybdopterin biosynthesis in Holdemanella biformis DSM 3989

Class: Cofactor biosynthesis. Proteins placed by automatic annotation (unreviewed entries).

Member: molybdopterin molybdotransferase (EC 2.10.1.1). Genes: EUBIFOR_01573 (B7CBJ8)
  adenylyl-molybdopterin + molybdate = Mo-molybdopterin + AMP + H(+) [RHEA:35047]
Member: cyclic pyranopterin monophosphate synthase (EC 4.6.1.17). Genes: moaC (EUBIFOR_01578, B7CBK3)
  (8S)-3',8-cyclo-7,8-dihydroguanosine 5'-triphosphate = cyclic pyranopterin phosphate + diphosphate [RHEA:49580]
Other members. Genes: EUBIFOR_01577 (B7CBK2)
